Pathway: Pentose and glucuronate interconversions - Candidatus Pelagibacter ubique
KEGG pathway pub00040
Organism: Candidatus Pelagibacter ubique (Prokaryotes > Bacteria > Alphaproteobacteria > Pelagibacter)
The steps and any description are KEGG's general ones. This genome's genes are matched to them by orthology.
Only part of this genome's gene assignments is listed here.
Class: Metabolism > Carbohydrate metabolism

Reactions
  UDP-glucose <=> UDP-glucuronate. UDP-glucose + H2O + 2 NAD+ <=> UDP-glucuronate + 2 NADH + 2 H+ (R00286, EC 1.1.1.22). Catalysed by UDPglucose 6-dehydrogenase: ugd (SAR11_1086).
  D-Glucose 1-phosphate => UDP-glucose. UTP + D-Glucose 1-phosphate <=> Diphosphate + UDP-glucose (R00289, EC 2.7.7.9). Catalysed by UTP--glucose-1-phosphate uridylyltransferase: galU (SAR11_1087).
  D-Ribulose 5-phosphate <=> D-Xylulose 5-phosphate (R01529, EC 5.1.3.1). Catalysed by ribulose-phosphate 3-epimerase: rpe (SAR11_0317).
